Chondroitin sulfate biosynthesis in Danaus chrysippus

Class: Glycan metabolism. Proteins placed by automatic annotation (unreviewed entries).

Member: protein xylosyltransferase (EC 2.4.2.26). Genes: DCHRY22_LOCUS2772 (A0A8J2QJQ9)
  L-seryl-[protein] + UDP-alpha-D-xylose = 3-O-(beta-D-xylosyl)-L-seryl-[protein] + UDP + H(+) [RHEA:50192]
